A KEGG organism pathway
Organism: Tepidimonas sp. HKU77 (Prokaryotes > Bacteria > Betaproteobacteria > Tepidimonas)
Genes are placed on KEGG's reference pathway by orthology. The organism may not use every step.
Only part of this genome's gene assignments is listed here.

[Reaction sequence 1]
(1) L-Proline => (S)-1-Pyrroline-5-carboxylate. L-Proline + Quinone <=> (S)-1-Pyrroline-5-carboxylate + Hydroquinone (R01253, EC 1.5.5.2). Catalysed by RHH-type transcriptional regulator, proline utilization regulon repressor / proline dehydrogenase / delta 1-pyrroline-5-carboxylate dehydrogenase: putA (ACPP3B_07550).
(2) (S)-1-Pyrroline-5-carboxylate <=> L-Glutamate 5-semialdehyde. L-Glutamate 5-semialdehyde <=> (S)-1-Pyrroline-5-carboxylate + H2O (R03314). Non-enzymatic.
(3) L-Glutamate 5-semialdehyde => L-Glutamate. L-Glutamate 5-semialdehyde + NADP+ + H2O <=> L-Glutamate + NADPH + H+ (R13148, EC 1.2.1.88). Catalysed by RHH-type transcriptional regulator, proline utilization regulon repressor / proline dehydrogenase / delta 1-pyrroline-5-carboxylate dehydrogenase: putA.

[Further reactions]
  L-Glutamate => L-Glutamyl 5-phosphate. ATP + L-Glutamate <=> ADP + L-Glutamyl 5-phosphate (R00239, EC 2.7.2.11). Catalysed by glutamate 5-kinase: proB (ACPP3B_08175).
  L-Glutamate 5-semialdehyde => L-Glutamate. L-Glutamate 5-semialdehyde + NAD+ + H2O <=> L-Glutamate + NADH + H+ (R00245, EC 1.2.1.88). Catalysed by RHH-type transcriptional regulator, proline utilization regulon repressor / proline dehydrogenase / delta 1-pyrroline-5-carboxylate dehydrogenase: putA.
  (S)-1-Pyrroline-5-carboxylate => L-Glutamate. (S)-1-Pyrroline-5-carboxylate + NAD+ + 2 H2O <=> L-Glutamate + NADH + H+ (R00707, EC 1.2.1.88). Catalysed by RHH-type transcriptional regulator, proline utilization regulon repressor / proline dehydrogenase / delta 1-pyrroline-5-carboxylate dehydrogenase: putA.
  L-4-Hydroxyglutamate semialdehyde => L-erythro-4-Hydroxyglutamate. L-erythro-4-Hydroxyglutamate + NADH + H+ <=> L-4-Hydroxyglutamate semialdehyde + NAD+ + H2O (R05051, EC 1.2.1.88). Catalysed by RHH-type transcriptional regulator, proline utilization regulon repressor / proline dehydrogenase / delta 1-pyrroline-5-carboxylate dehydrogenase: putA.
  L-1-Pyrroline-3-hydroxy-5-carboxylate => L-erythro-4-Hydroxyglutamate. L-1-Pyrroline-3-hydroxy-5-carboxylate + NAD+ + 2 H2O <=> L-erythro-4-Hydroxyglutamate + NADH + H+ (R04444, EC 1.2.1.88). Catalysed by RHH-type transcriptional regulator, proline utilization regulon repressor / proline dehydrogenase / delta 1-pyrroline-5-carboxylate dehydrogenase: putA.
  L-1-Pyrroline-3-hydroxy-5-carboxylate => L-erythro-4-Hydroxyglutamate. L-1-Pyrroline-3-hydroxy-5-carboxylate + NADP+ + 2 H2O <=> L-erythro-4-Hydroxyglutamate + NADPH + H+ (R04445, EC 1.2.1.88). Catalysed by RHH-type transcriptional regulator, proline utilization regulon repressor / proline dehydrogenase / delta 1-pyrroline-5-carboxylate dehydrogenase: putA.

Name of this pathway: Arginine and proline metabolism - Tepidimonas sp. HKU77
KEGG pathway tek00330
Class: Metabolism > Amino acid metabolism

[Modules complete in this genome]
  Proline degradation, proline => glutamate (M00970)
